Fatty acids biosynthesis in Paludisphaera borealis PX4

Genome GCF_001956985.1 (Planctomycetota); 15 of 15 orthologous groups present.

- AccA, Acetyl-CoA carboxylase alpha subunit (COG0825; EC 6.4.1.2): BSF38_RS05065 (WP_076343741.1, 344 aa)
  hydrogencarbonate + acetyl-CoA + ATP = malonyl-CoA + ADP + phosphate + H(+)
- AccB, Biotin carboxyl carrier protein (COG0511): BSF38_RS00555 (WP_076342984.1, 170 aa)
- AccC, Biotin carboxylase (COG0439; EC 6.3.4.14): BSF38_RS00550 (WP_076342983.1, 456 aa)
  N(6)-biotinyl-L-lysyl-[protein] + hydrogencarbonate + ATP = N(6)-carboxybiotinyl-L-lysyl-[protein] + ADP + phosphate + H(+)
- AccD, Acetyl-CoA carboxylase beta subunit (COG0777; EC 6.4.1.2): BSF38_RS20600 (WP_076348783.1, 282 aa)
  hydrogencarbonate + acetyl-CoA + ATP = malonyl-CoA + ADP + phosphate + H(+)
- FabD, Malonyl CoA-acyl carrier protein transacylase (COG0331; EC 2.3.1.39): BSF38_RS09880 (WP_076345198.1, 400 aa), BSF38_RS13365 (WP_076346350.1, 303 aa)
  holo-[ACP] + malonyl-CoA = malonyl-[ACP] + CoA
- FabH, 3-oxoacyl-[acyl-carrier-protein] synthase III (COG0332; EC 2.3.1.41;EC 2.3.1.180): BSF38_RS22895 (WP_076351334.1, 339 aa), BSF38_RS23205 (WP_237170576.1, 353 aa)
  a fatty acyl-[ACP] + malonyl-[ACP] + H(+) = a 3-oxoacyl-[ACP] + holo-[ACP] + CO2; malonyl-[ACP] + acetyl-CoA + H(+) = 3-oxobutanoyl-[ACP] + CO2 + CoA
- FabG, 3-oxoacyl-[acyl-carrier-protein] reductase (COG1028; EC 1.1.1.100): BSF38_RS00875 (WP_076343038.1, 256 aa), BSF38_RS01740 (WP_076343179.1, 259 aa), BSF38_RS01795 (WP_076343189.1, 274 aa), BSF38_RS01945 (WP_237170701.1, 2428 aa), BSF38_RS07050 (WP_076344255.1, 253 aa), BSF38_RS09530 (WP_210405696.1, 292 aa), BSF38_RS09955 (WP_076345222.1, 249 aa), BSF38_RS10230 (WP_076345311.1, 271 aa), BSF38_RS12495 (WP_076346044.1, 263 aa), BSF38_RS13405 (WP_083712920.1, 259 aa), BSF38_RS13810 (WP_076346484.1, 262 aa), BSF38_RS16725 (WP_076347485.1, 243 aa), BSF38_RS16730 (WP_076347487.1, 249 aa), BSF38_RS17435 (WP_076351039.1, 256 aa), BSF38_RS18390 (WP_076348015.1, 256 aa), BSF38_RS19415 (WP_145952235.1, 2895 aa), BSF38_RS19925 (WP_076348559.1, 255 aa), BSF38_RS21095 (WP_076351241.1, 255 aa), BSF38_RS23615 (WP_076349560.1, 255 aa), BSF38_RS26010 (WP_076351482.1, 248 aa), BSF38_RS27175 (WP_076350165.1, 264 aa), BSF38_RS27380 (WP_076350201.1, 269 aa), BSF38_RS28480 (WP_076350387.1, 253 aa), BSF38_RS28975 (WP_076350475.1, 252 aa), BSF38_RS29160 (WP_076351666.1, 275 aa)
  a (3R)-hydroxyacyl-[ACP] + NADP(+) = a 3-oxoacyl-[ACP] + NADPH + H(+)
- FabA, 3-hydroxymyristoyl/3-hydroxydecanoyl-[acyl carrier protein] dehydratase (COG0764; EC 4.2.1.59): BSF38_RS06095 (WP_076343944.1, 166 aa), BSF38_RS09255 (WP_076344982.1, 181 aa), BSF38_RS09265 (WP_076344986.1, 175 aa), BSF38_RS23210 (WP_076349491.1, 2188 aa), BSF38_RS26060 (WP_076349972.1, 448 aa)
  a (3R)-hydroxyacyl-[ACP] = a (2E)-enoyl-[ACP] + H2O
- FabI, Enoyl-[acyl-carrier-protein] reductase (COG0623; EC 1.3.1.9): BSF38_RS03720 (WP_237170726.1, 267 aa)
  a 2,3-saturated acyl-[ACP] + NAD(+) = a (2E)-enoyl-[ACP] + NADH + H(+)
- FabB, 3-oxoacyl-[acyl-carrier-protein] synthase (COG0304; EC 2.3.1.41): BSF38_RS06215 (WP_076350628.1, 422 aa), BSF38_RS09245 (WP_076344978.1, 428 aa), BSF38_RS09250 (WP_076344980.1, 440 aa), BSF38_RS10740 (WP_076345464.1, 427 aa), BSF38_RS13415 (WP_076346366.1, 419 aa), BSF38_RS23210 (WP_076349491.1, 2188 aa), BSF38_RS25265 (WP_076349835.1, 426 aa), BSF38_RS26200 (WP_076349997.1, 406 aa)
  a fatty acyl-[ACP] + malonyl-[ACP] + H(+) = a 3-oxoacyl-[ACP] + holo-[ACP] + CO2
- PaaJ, Acetyl-CoA acetyltransferase (COG0183; EC 2.3.1.9): BSF38_RS09895 (WP_076345204.1, 386 aa), BSF38_RS10200 (WP_210405707.1, 418 aa)
  2 acetyl-CoA = acetoacetyl-CoA + CoA
- FadB, 3-hydroxyacyl-CoA dehydrogenase (COG1250; EC 1.1.1.35): BSF38_RS09890 (WP_076345202.1, 721 aa), BSF38_RS10395 (WP_076345359.1, 316 aa)
  a (3S)-3-hydroxyacyl-CoA + NAD(+) = a 3-oxoacyl-CoA + NADH + H(+)
- CaiD, Enoyl-CoA hydratase/carnithine racemase (COG1024; EC 4.2.1.17;EC 4.2.1.149): BSF38_RS08710 (WP_237170808.1, 384 aa), BSF38_RS09890 (WP_076345202.1, 721 aa), BSF38_RS22765 (WP_076349422.1, 290 aa)
  (1) a 4-saturated-(3S)-3-hydroxyacyl-CoA = a (3E)-enoyl-CoA + H2O. (2) a (3S)-3-hydroxyacyl-CoA = a (2E)-enoyl-CoA + H2O; (R)-carnitinyl-CoA = crotonobetainyl-CoA + H2O
- CaiA, Acyl-CoA dehydrogenase (COG1960; EC 1.3.99.-): BSF38_RS09885 (WP_076345200.1, 635 aa), BSF38_RS22755 (WP_076349420.1, 596 aa), BSF38_RS23095 (WP_145952286.1, 361 aa), BSF38_RS28150 (WP_076350335.1, 382 aa)
- AcpP, Acyl carrier protein (COG0236): BSF38_RS01935 (WP_076343212.1, 94 aa), BSF38_RS01945 (WP_237170701.1, 2428 aa), BSF38_RS09055 (WP_076344920.1, 83 aa), BSF38_RS09260 (WP_076344984.1, 128 aa), BSF38_RS13410 (WP_076346364.1, 80 aa), BSF38_RS19405 (WP_076348394.1, 101 aa), BSF38_RS19415 (WP_145952235.1, 2895 aa), BSF38_RS23215 (WP_210405637.1, 2235 aa), BSF38_RS28940 (WP_076350469.1, 93 aa), BSF38_RS29820 (WP_168189318.1, 91 aa)
